phenolic malonylglucosides biosynthesis

Organism: Brachypodium distachyon
Source: BrachypodiumCyc table of 20230103 (computationally predicted pathway/genome database)

Reactions in order:
1. 2-naphthol + UDP-α-D-glucose => 2-naphthol glucoside + UDP + H+ (EC 2.4.1.35; RXN-12696)
   no enzyme is linked to this step in the database
2. 2-naphthol glucoside + malonyl-CoA => 2-naphthol 6'-O-malonylglucoside + coenzyme A (EC 2.3.1; RXN-12695)
   enzyme: 2-naphthol glucoside glucoside 6'-O malonyltransferase, encoded by Bradi3g15720, Bradi3g15740, Bradi5g23400
3. 1-naphthol + UDP-α-D-glucose => 1-naphthol glucoside + UDP + H+ (EC 2.4.1.35; RXN-12698)
   no enzyme is linked to this step in the database
4. 1-naphthol glucoside + malonyl-CoA => 1-naphthol 6'-O-malonylglucoside + coenzyme A (EC 2.3.1; RXN-12697)
   enzyme: 1-naphthol glucoside glucoside 6'-O malonyltransferase, encoded by Bradi3g15720, Bradi3g15740, Bradi5g23400
5. 4-methylumbelliferyl glucoside + malonyl-CoA => 4-methylumbelliferone 6'-O-malonylglucoside + coenzyme A (EC 2.3.1; RXN-12699)
   enzyme: 4-methylumbelliferyl glucoside 6'-O malonyltransferase, encoded by Bradi3g15720, Bradi3g15740, Bradi5g23400

Genes (3): Bradi3g15720, Bradi3g15740, Bradi5g23400

Identifier: PWY-6930
Pathway class: Aromatic Compound Biosynthesis; Metabolic Clusters
Evidence in the reference record: experimental
References: PMID 15860007, 20626660

Summary (from the reference record of this pathway):
General Background Plants must confront many different dangerous xenobiotic compounds in their environments. Often, plant enzymes modify these compounds to change their reactivity and/or subcellular localization in order to render them less toxic [PMID 20626660]. Glycosylation, glutathione conjugation, sulfonylation, and other modifications have been observed in many plant species and their role in detoxification has been compared to xenobiotic modifications that take place in the liver [PMID 7894495]. Sometimes, multiple modifications may be introduced sequentially, such as the glycosylation followed by malonylation depicted in this pathway [PMID 6303788, 1832837, 20626660, 11598135]. About This Pathway Naphthols are phenolic xenobiotic compounds that may be encountered in the soil by plants. Studies on tobacco cultured cells indicate that naphthols are harmful. Not surprisingly, tobacco, as well as several other plant species, including Arabidopsis thaliana, Medicago truncatula, and Oryza sativa (rice) modify naphthols forming compounds such as 2-naphthol 6'-O-malonylglucoside [PMID 15860007, 20626660]. In this pathway, glucosyl moieties are first introduced by glucosyltransferases. When plants are grown in liquid media, glucosylated naphthols are excreted into the solution by some plant species, including Arabidopsis and tobacco [PMID 20626660]. However, malonyltransferases, such as two enzymes identified in Arabidopsis (PMaT1 and PMaT2) and one in tobacco can further modify the glucosylated naphthols to produce malonylated glucosides. In contrast to the glucosides, these doubly modified compounds appear to be retained within plants, presumably within the vacuole [PMID 20626660]. The compounds present in this pathway represent a subset of the products that can be formed by PMaT1 and PMaT2 in vitro. Further work will be required to understand the biologically relevant substrates of these enzymes and to gain a better understanding of how both glycosylation and subsequent malonylation of compounds contribute to plant defense against both xenobiotics and endogenously produced harmful compounds [PMID 20626660].
